L-proline degradation into L-glutamate in Porphyromonas gingivicanis

Class: Amino-acid degradation. Proteins placed by automatic annotation (unreviewed entries).

Sub-pathway: L-glutamate from L-proline
Step 2 of 2: L-glutamate gamma-semialdehyde dehydrogenase (EC 1.2.1.88). Genes: HQ36_06295 (A0A0A2G4W3)
  L-glutamate 5-semialdehyde + NAD(+) + H2O = L-glutamate + NADH + 2 H(+) [RHEA:30235]
